# RNA processing > pre-mRNA splicing > spliceosome-associated non-snRNP MOS4-associated complex (MAC) > associated components > component Prp17

Organism: Allium sativum
Source: MapMan bin assignment (PLAZA 5.0)

Genes assigned to this bin (2):
- Asa2G01926
- Asa7G06892

Identifier: 16.2.5.2.11
Parent bin: RNA processing > pre-mRNA splicing > spliceosome-associated non-snRNP MOS4-associated complex (MAC) > associated components
